Sphingolipid metabolism in Mesembrinibis cayennensis

Class: Lipid metabolism. Proteins placed by automatic annotation (unreviewed entries).

Member: sphingomyelin phosphodiesterase (EC 3.1.4.12). Genes: Smpd3 (MESCAY_R00636, A0A7L0PBH2)
  a sphingomyelin + H2O = phosphocholine + an N-acylsphing-4-enine + H(+) [RHEA:19253]
  an N-(acyl)-sphingosylphosphocholine + H2O = an N-acyl-sphingoid base + phosphocholine + H(+) [RHEA:45300]
  1-hexadecanoyl-sn-glycero-3-phosphocholine + H2O = 1-hexadecanoyl-sn-glycerol + phosphocholine + H(+) [RHEA:41119]
  1-O-octadecyl-sn-glycero-3-phosphocholine + H2O = 1-O-octadecyl-sn-glycerol + phosphocholine + H(+) [RHEA:39923]
  a sphingosylphosphocholine + H2O = a sphingoid base + phosphocholine + H(+) [RHEA:45296]
  N-(hexadecanoyl)-sphing-4-enine-1-phosphocholine + H2O = N-hexadecanoylsphing-4-enine + phosphocholine + H(+) [RHEA:45644]
  N-(tetracosanoyl)-sphing-4-enine-1-phosphocholine + H2O = N-tetracosanoyl-sphing-4-enine + phosphocholine + H(+) [RHEA:45324]
  N-(15Z-tetracosenoyl)sphing-4-enine-1-phosphocholine + H2O = N-(15Z-tetracosenoyl)-sphing-4-enine + phosphocholine + H(+) [RHEA:45320]
Member: ceramidase (EC 3.5.1.23). Genes: Acer3 (MESCAY_R03322, A0A7L0P993), Acer2 (MESCAY_R07105, A0A7L0PS34), Acer1 (MESCAY_R07039, A0A7L0PU34)
  an N-acylsphing-4-enine + H2O = sphing-4-enine + a fatty acid [RHEA:20856]
  N-(9Z-octadecenoyl)-sphing-4-enine + H2O = sphing-4-enine + (9Z)-octadecenoate [RHEA:41299]
  an N-acylsphinganine + H2O = sphinganine + a fatty acid [RHEA:33551]
Member. Genes: Cers1 (MESCAY_R13941, A0A7L0P2C4), Cers3 (MESCAY_R07515, A0A7L0P3J1), Cers4 (MESCAY_R09541, A0A7L0PJ81), Cers2 (MESCAY_R14321, A0A7L0PR97), Cers5 (MESCAY_R03442, A0A7L0PXK3)
  sphinganine + octadecanoyl-CoA = N-(octadecanoyl)-sphinganine + CoA + H(+) [RHEA:36547]
Member. Genes: Ugcg (MESCAY_R11728, A0A7L0PBQ1)
  UDP-alpha-D-xylose + an N-acylsphing-4-enine = a beta-D-xylosyl-(1<->1')-N-acylsphing-4-enine + UDP + H(+) [RHEA:70243]
  N-(9Z-octadecenoyl)-sphing-4-enine + UDP-alpha-D-xylose = beta-D-xylosyl-(1<->1')-N-(9Z-octadecenoyl)-sphing-4-enine + UDP + H(+) [RHEA:70247]
Other members. Genes: Sptssb_0 (MESCAY_R05582, A0A7L0PTX6), Sptssb_1 (MESCAY_R09833, A0A7L0PWC2)
